Valine, leucine, and isoleucine metabolism in Nocardioides luteus BAFB
Subsystem of EMBL GEMs Nocardioides luteus BAFB, a genome-scale metabolic model of Nocardioides luteus BAFB. It holds 18 reactions and 19 genes.
The model file names no subsystems; reactions are grouped by the subsystem or pathway that their identifiers have in BiGG, VMH, KEGG or MetaCyc, so a group may be only a fragment of its pathway.

reaction | equation | compartment | EC | gene rule | PMID
3HBCOAHL: 3-hydroxyisobutyryl-CoA hydrolase | H2O + (S)-3-Hydroxyisobutyryl-CoA -> CoA + H+ + 3-Hydroxy-2-methylpropanoate | cytosol | 3.1.2.4 | - | -
HIBDkt: 3-hydroxyisobutyrate dehydrogenase | NAD+ + 3-Hydroxy-2-methylpropanoate -> H+ + NADH + (S)-Methylmalonate semialdehyde | cytosol | 1.1.1.35 | - | -
ACLS: Acetolactate synthase | H+ + 2 Pyruvate -> (S)-2-Acetolactate + CO2 | cytosol | 2.2.1.6 | (WP_008358415.1 and WP_045548096.1) or (WP_008358415.1 and WP_045548331.1) | -
KARA1: Ketol-acid reductoisomerase (2,3-dihydroxy-3-methylbutanoate) | (R)-2,3-Dihydroxy-3-methylbutanoate + NADP+ <-> (S)-2-Acetolactate + H+ + NADPH | cytosol | 1.1.1.86 | WP_045548095.1 | -
ACOADH2: Acyl CoA dehydrogenase  isobutyryl CoA | O2 + 2 Isobutyryl-CoA -> 2 H2O + 2 2-Methylprop-2-enoyl-CoA | cytosol | 1.3.99.2 | WP_045549516.1 or WP_045549773.1 or WP_045551044.1 | -
DHAD1: Dihydroxy-acid dehydratase (2,3-dihydroxy-3-methylbutanoate) | (R)-2,3-Dihydroxy-3-methylbutanoate -> 3-Methyl-2-oxobutanoate + H2O | cytosol | 4.2.1.9 | WP_045548797.1 or WP_045550217.1 or WP_045551182.1 or WP_084101041.1 | -
IPPS: 2-isopropylmalate synthase | 3-Methyl-2-oxobutanoate + Acetyl-CoA + H2O -> 3-Carboxy-3-hydroxy-4-methylpentanoate + CoA + H+ | cytosol | 2.3.3.13 | WP_045548765.1 | -
IPPMIb: 2-isopropylmalate hydratase | 2-Isopropylmaleate + H2O <-> 3-Carboxy-3-hydroxy-4-methylpentanoate | cytosol | 4.2.1.33 | WP_045551811.1 and WP_045551812.1 | -
VALTA: Valine transaminase | 2-Oxoglutarate + L-Valine <-> 3-Methyl-2-oxobutanoate + L-Glutamate | cytosol | 2.6.1.6 | WP_045548202.1 or WP_045548766.1 | -
ILETA: Isoleucine transaminase | 2-Oxoglutarate + L-Isoleucine <-> (S)-3-Methyl-2-oxopentanoate + L-Glutamate | cytosol | 2.6.1.42 | WP_045548202.1 or WP_045548766.1 | -
LEUTA: Leucine transaminase | 2-Oxoglutarate + L-Leucine <-> 4-Methyl-2-oxopentanoate + L-Glutamate | cytosol | 2.6.1.67 | WP_045548202.1 or WP_045548766.1 | -
IPMD: 3-isopropylmalate dehydrogenase | 3-Carboxy-2-hydroxy-4-methylpentanoate + NAD+ -> 3-Carboxy-4-methyl-2-oxopentanoate + H+ + NADH | cytosol | 1.1.1.85 | WP_045548767.1 | -
OMCDC: 2-Oxo-4-methyl-3-carboxypentanoate decarboxylation | 3-Carboxy-4-methyl-2-oxopentanoate + H+ -> 4-Methyl-2-oxopentanoate + CO2 | cytosol | 1.1.1.85 | none (spontaneous) | -
IPPMIa: 3-isopropylmalate dehydratase | 3-Carboxy-2-hydroxy-4-methylpentanoate <-> 2-Isopropylmaleate + H2O | cytosol | 4.2.1.33 | WP_045551811.1 and WP_045551812.1 | -
THRD_L: L-threonine deaminase | L-Threonine -> 2-Oxobutanoate + Ammonium | cytosol | 4.3.1.19 | WP_045548064.1 or WP_045548420.1 | -
ACHBS: 2-aceto-2-hydroxybutanoate synthase | 2-Oxobutanoate + H+ + Pyruvate -> (S)-2-Aceto-2-hydroxybutanoate + CO2 | cytosol | 2.2.1.6 | - | -
KARA2: Ketol-acid reductoisomerase (2-Acetolactate) | (S)-2-Aceto-2-hydroxybutanoate + H+ + NADPH <-> (R)-2,3-Dihydroxy-3-methylpentanoate + NADP+ | cytosol | 1.1.1.86 | WP_045548095.1 | -
DHAD2: Dihydroxy-acid dehydratase (2,3-dihydroxy-3-methylpentanoate) | (R)-2,3-Dihydroxy-3-methylpentanoate -> (S)-3-Methyl-2-oxopentanoate + H2O | cytosol | 4.2.1.9 | WP_045548797.1 or WP_045551182.1 or WP_084101041.1 | -

Genes: WP_008358415.1, WP_045548096.1, WP_045548331.1, WP_045549516.1, WP_045549773.1, WP_045551044.1, WP_045548797.1, WP_045550217.1, WP_045551182.1, WP_084101041.1, WP_045548202.1, WP_045548766.1, WP_045548767.1, WP_045551811.1, WP_045551812.1, WP_045548765.1, WP_045548095.1, WP_045548064.1, WP_045548420.1